EMBL GEMs Pedobacter psychrophilus CCM 8644: Transport
Organism: Pedobacter psychrophilus CCM 8644
51 reactions and 20 genes.
The model file names no subsystems; reactions are grouped by the subsystem or pathway that their identifiers have in BiGG, VMH, KEGG or MetaCyc, so a group may be only a fragment of its pathway.

reaction | equation | compartment | EC | gene rule | PMID
5 Methylthio D ribose transport inout via proton symport | 5-Methylthio-D-ribose [extracellular space] + H+ [extracellular space] <-> 5-Methylthio-D-ribose [cytosol] + H+ [cytosol] | several | - | - | -
Adenosine transport in via proton symport | Adenosine [extracellular space] + H+ [extracellular space] -> Adenosine [cytosol] + H+ [cytosol] | several | - | WP_068821159.1 | -
L-arabinose transport via proton symport | L-Arabinose [extracellular space] + H+ [extracellular space] <-> L-Arabinose [cytosol] + H+ [cytosol] | several | - | WP_068821583.1 | -
L aspartate reversible transport via proton symport | L-Aspartate [extracellular space] + H+ [extracellular space] <-> L-Aspartate [cytosol] + H+ [cytosol] | several | - | WP_068822466.1 | -
Citrate transport in via Ni complex | Citrate [extracellular space] + H+ [extracellular space] + Nickel [extracellular space] -> Citrate [cytosol] + H+ [cytosol] + Nickel [cytosol] | several | - | - | -
Cobalt (Co+2) transport via diffusion (extracellular to cytoplasm) | Co2+ [cytosol] <-> Co2+ [extracellular space] | several | - | WP_068822221.1 | -
Copper export via ATPase | ATP [cytosol] + Cu2+ [cytosol] + H2O [cytosol] -> ADP [cytosol] + H+ [cytosol] + Phosphate [cytosol] + Cu2+ [extracellular space] | several | 3.6.3.4 | WP_068821317.1 | -
Cys Gly transport in via symport | Cys-Gly [extracellular space] + H+ [extracellular space] -> Cys-Gly [cytosol] + H+ [cytosol] | several | - | - | -
Cytidine transport in via proton symport | Cytidine [extracellular space] + H+ [extracellular space] -> Cytidine [cytosol] + H+ [cytosol] | several | - | WP_068821159.1 | -
D-alanine transport via proton symport | D-Alanine [extracellular space] + H+ [extracellular space] <-> D-Alanine [cytosol] + H+ [cytosol] | several | - | WP_068822207.1 | -
Dodecanoate transport via proton symport | Dodecanoate (n-C12:0) [periplasm] + H+ [periplasm] -> Dodecanoate (n-C12:0) [cytosol] + H+ [cytosol] | several | - | WP_068823215.1 | -
Dextrin transport in via proton symport | H+ [extracellular space] + Dextrin [extracellular space] -> H+ [cytosol] + Dextrin [cytosol] | several | - | - | -
Iron (II) transport via ABC system | ATP [cytosol] + H2O [cytosol] + Fe2+ [extracellular space] -> ADP [cytosol] + Fe2+ [cytosol] + H+ [cytosol] + Phosphate [cytosol] | several | - | WP_068822604.1 or WP_068823854.1 | -
Folate transport via proton simport | H+ [extracellular space] + Folate [extracellular space] <-> H+ [cytosol] + Folate [cytosol] | several | - | - | -
Fumarate reversible transport via symport | Fumarate [extracellular space] + H+ [extracellular space] <-> Fumarate [cytosol] + H+ [cytosol] | several | - | WP_068820902.1 | -
D galactose transport in via proton symport | D-Galactose [extracellular space] + H+ [extracellular space] -> D-Galactose [cytosol] + H+ [cytosol] | several | - | WP_068821583.1 or WP_068823844.1 | -
D-galacturonate transport via proton symport, reversible | D-Galacturonate [extracellular space] + H+ [extracellular space] <-> D-Galacturonate [cytosol] + H+ [cytosol] | several | - | WP_068823668.1 | -
D-glucuronate transport via proton symport, reversible | D-Glucuronate [extracellular space] + H+ [extracellular space] <-> D-Glucuronate [cytosol] + H+ [cytosol] | several | - | WP_068823668.1 | -
Glucan transport via ATP transporter | ATP [cytosol] + H2O [cytosol] + Beta-1,3/1,4-glucan (Barley, n=6, Glc beta1->3,4 Glc) [extracellular space] -> ADP [cytosol] + H+ [cytosol] + Phosphate [cytosol] + Beta-1,3/1,4-glucan (Barley, n=6, Glc beta1->3,4 Glc) [cytosol] | several | - | - | -
Glucan transport via ATP transporter | ATP [cytosol] + H2O [cytosol] + Beta-1,3/1,4-glucan (Barley, n=4, Glc beta1->3,4 Glc) [extracellular space] -> ADP [cytosol] + H+ [cytosol] + Phosphate [cytosol] + Beta-1,3/1,4-glucan (Barley, n=4, Glc beta1->3,4 Glc) [cytosol] | several | - | - | -
L glutamate transport via proton symport  reversible | L-Glutamate [extracellular space] + H+ [extracellular space] <-> L-Glutamate [cytosol] + H+ [cytosol] | several | - | WP_068822466.1 | -
Na+/glutamate symport | L-Glutamate [extracellular space] + Sodium [extracellular space] -> L-Glutamate [cytosol] + Sodium [cytosol] | several | - | WP_068822466.1 | -
Hexadecanoate transport via proton symport | H+ [periplasm] + Hexadecanoate (n-C16:0) [periplasm] -> H+ [cytosol] + Hexadecanoate (n-C16:0) [cytosol] | several | - | WP_068823776.1 | -
L-histidine transport via ABC system | ATP [cytosol] + H2O [cytosol] + L-Histidine [extracellular space] -> ADP [cytosol] + H+ [cytosol] + L-Histidine [cytosol] + Phosphate [cytosol] | several | 3.6.3.21 | - | -
Inosine transport in via proton symport | H+ [extracellular space] + Inosine [extracellular space] -> H+ [cytosol] + Inosine [cytosol] | several | - | WP_068821159.1 | -
Inositol transport in via proton symport | H+ [extracellular space] + Myo-Inositol [extracellular space] <-> H+ [cytosol] + Myo-Inositol [cytosol] | several | - | - | -
Lactose transport via PEP:Pyr PTS | Phosphoenolpyruvate [cytosol] + Lactose [extracellular space] -> Pyruvate [cytosol] + Lactose-6-phosphate [cytosol] | several | - | - | -
Laminoribiose transport via ABC-transporter | ATP [cytosol] + H2O [cytosol] + Laminaribiose [extracellular space] -> ADP [cytosol] + H+ [cytosol] + Phosphate [cytosol] + Laminaribiose [cytosol] | several | - | - | -
L malate reversible transport via proton symport | H+ [extracellular space] + L-Malate [extracellular space] <-> H+ [cytosol] + L-Malate [cytosol] | several | - | WP_068820902.1 | -
Maltose transport via ABC system | ATP [cytosol] + H2O [cytosol] + Maltose [extracellular space] -> ADP [cytosol] + H+ [cytosol] + Maltose [cytosol] + Phosphate [cytosol] | several | 3.6.3.19 | - | -
MALTHPabc | ATP [cytosol] + H2O [cytosol] + Maltoheptaose [extracellular space] -> ADP [cytosol] + H+ [cytosol] + Maltoheptaose [cytosol] + Phosphate [cytosol] | several | - | - | -
Mannotetraose transport via ABC transporter | ATP [cytosol] + H2O [cytosol] + Mannotetraose [extracellular space] -> ADP [cytosol] + H+ [cytosol] + Phosphate [cytosol] + Mannotetraose [cytosol] | several | - | - | -
Magnesium transport in/out via permease (no H+) | Magnesium [extracellular space] -> Magnesium [cytosol] | several | - | WP_068822221.1 or WP_068823511.1 | -
Manganese transport in via proton symport | H+ [extracellular space] + Mn2+ [extracellular space] -> H+ [cytosol] + Mn2+ [cytosol] | several | - | WP_068820953.1 | -
Sodium proton antiporter (H:NA is 2) | Sodium [cytosol] + 2 H+ [extracellular space] -> 2 H+ [cytosol] + Sodium [extracellular space] | several | - | WP_068822503.1 | -
Ammonia ireversible transport (periplasm) | H+ [periplasm] + Ammonium [periplasm] -> H+ [cytosol] + Ammonium [cytosol] | several | - | WP_094336703.1 | -
O-antigen unit (O5) translocase | H+ [periplasm] + Undecaprenyl diphosphate galactose-rhamnose-mannose-abequose-acetyl [cytosol] -> H+ [cytosol] + Undecaprenyl diphosphate galactose-rhamnose-mannose-abequose-acetyl [periplasm] | several | - | - | -
O-antigen unit (O5) translocase | Undecaprenyl diphosphate galactose-rhamnose-mannose-abequose-acetyl [periplasm] -> Undecaprenyl diphosphate galactose-rhamnose-mannose-abequose-acetyl [extracellular space] | several | - | - | -
Octadecanoate transport via proton symport | H+ [periplasm] + Octadecanoate (n-C18:0) [periplasm] -> H+ [cytosol] + Octadecanoate (n-C18:0) [cytosol] | several | - | - | -
Inorganic diphosphatase (sodium translocation) | H2O [cytosol] + Sodium [cytosol] + Diphosphate [cytosol] -> H+ [cytosol] + 2 Phosphate [cytosol] + Sodium [extracellular space] | several | - | WP_068822146.1 | -
Raffinose transport in via proton symport | H+ [extracellular space] + Raffinose [extracellular space] -> H+ [cytosol] + Raffinose [cytosol] | several | - | - | -
Sulfate transport in via proton symport | H+ [extracellular space] + Sulfate [extracellular space] -> H+ [cytosol] + Sulfate [cytosol] | several | - | WP_068821103.1 | -
Spermidine transport via ABC system | ATP [cytosol] + H2O [cytosol] + Spermidine [extracellular space] -> ADP [cytosol] + H+ [cytosol] + Phosphate [cytosol] + Spermidine [cytosol] | several | 3.6.3.31 | - | -
Sulfur diffusion | Sulfur [extracellular space] <-> Sulfur [cytosol] | several | - | none (spontaneous) | -
Thymidine transport in via proton symport | H+ [extracellular space] + Thymidine [extracellular space] -> H+ [cytosol] + Thymidine [cytosol] | several | - | WP_068821159.1 | -
Tetradecanoate transport via proton symport | H+ [periplasm] + Tetradecanoate (n-C14:0) [periplasm] -> H+ [cytosol] + Tetradecanoate (n-C14:0) [cytosol] | several | - | WP_068823215.1 | -
Xylotriose ABC transport | ATP [cytosol] + H2O [cytosol] + Xylotriose [extracellular space] -> ADP [cytosol] + H+ [cytosol] + Phosphate [cytosol] + Xylotriose [cytosol] | several | - | - | -
Oligo-xylan ABC transport | ATP [cytosol] + H2O [cytosol] + Xylan (4 backbone units, 1 glcur side chain) [extracellular space] -> ADP [cytosol] + H+ [cytosol] + Phosphate [cytosol] + Xylan (4 backbone units, 1 glcur side chain) [cytosol] | several | - | - | -
Xylobiose ABC transport | ATP [cytosol] + H2O [cytosol] + Xylobiose [extracellular space] -> ADP [cytosol] + H+ [cytosol] + Phosphate [cytosol] + Xylobiose [cytosol] | several | - | - | -
D-xylose transport in via proton symport | H+ [extracellular space] + D-Xylose [extracellular space] -> H+ [cytosol] + D-Xylose [cytosol] | several | - | WP_068821583.1 | -
Zinc transport out via antiport | Zinc [cytosol] + H+ [extracellular space] + Potassium [extracellular space] -> H+ [cytosol] + Potassium [cytosol] + Zinc [extracellular space] | several | - | WP_082911466.1 | -